Organism: Scandinavium goeteborgense. Proteins placed by automatic annotation (unreviewed entries).

Sub-pathway: 1,4-dihydroxy-2-naphthoate from chorismate
Step 1 of 7: isochorismate synthase (EC 5.4.4.2). Genes: menF (EC847_102152, A0A4R6EPB5)
  chorismate = isochorismate [RHEA:18985]
Step 2 of 7: 2-succinyl-5-enolpyruvyl-6-hydroxy-3-cyclohexene-1-carboxylic-acid synthase (EC 2.2.1.9). Genes: menD (EC847_102151, A0A4R6EMZ9)
  isochorismate + 2-oxoglutarate + H(+) = 5-enolpyruvoyl-6-hydroxy-2-succinyl-cyclohex-3-ene-1-carboxylate + CO2 [RHEA:25593]
Step 3 of 7: 2-succinyl-6-hydroxy-2,4-cyclohexadiene-1-carboxylate synthase (EC 4.2.99.20). Genes: menH (EC847_102150, A0A4V3BPV6)
  5-enolpyruvoyl-6-hydroxy-2-succinyl-cyclohex-3-ene-1-carboxylate = (1R,6R)-6-hydroxy-2-succinyl-cyclohexa-2,4-diene-1-carboxylate + pyruvate [RHEA:25597]
Step 4 of 7: o-succinylbenzoate synthase (EC 4.2.1.113). Genes: menC (EC847_102148, A0A4R6EMY2)
  (1R,6R)-6-hydroxy-2-succinyl-cyclohexa-2,4-diene-1-carboxylate = 2-succinylbenzoate + H2O [RHEA:10196]
Step 6 of 7: 1,4-dihydroxy-2-naphthoyl-CoA synthase (EC 4.1.3.36). Genes: menB (EC847_102149, A0A4R6EN17)
  2-succinylbenzoyl-CoA + H(+) = 1,4-dihydroxy-2-naphthoyl-CoA + H2O [RHEA:26562]
Step 7 of 7: 1,4-dihydroxy-2-naphthoyl-CoA hydrolase (EC 3.1.2.28). Genes: menI (EC847_103342, A0A4R6EMA9)
  1,4-dihydroxy-2-naphthoyl-CoA + H2O = 1,4-dihydroxy-2-naphthoate + CoA + H(+) [RHEA:26309]

Pathway: 1,4-dihydroxy-2-naphthoate biosynthesis (quinol/quinone metabolism) in Scandinavium goeteborgense.
